Organism: Mus musculus (translated from human by orthology)
Evidence: text mining, prediction, high-throughput screens or automatic expansion of pathway diagrams; not curated as such by hand

Text-mined or predicted regulation:
- Csnk1d (Casein kinase I isoform delta) acts on [this gene product] [NetworKIN; PMID 17570479]
- Transcription factors without a cited paper, each regulates transcription of [this gene product]: Arid2, Esr2, Nfyb, Sp4, Srf [ReMap, DoRothEA confidence D]; Ctcf [ENCODE-distal, ENCODE-proximal, PAZAR, DoRothEA confidence D]; E2f1 [RegNetwork, TRED, DoRothEA confidence D]; Egr1, Ep300, Jund, Nanog, Pou5f1, Rad21, Tcf12 [ENCODE-distal]; Ets1, Stat1 [PAZAR, DoRothEA confidence D]
- Phosphorylation at Ser44 by Csnk1d [KEA; PMID 17570479]

Target: Rtn2
Identifier: O70622
Protein name: Reticulon-2